A KEGG organism pathway
Organism: Nitrogeniibacter mangrovi (Prokaryotes > Bacteria > Betaproteobacteria > Nitrogeniibacter)
Derived from the reference map by orthology, which does not show that the pathway is active here.

## Reactions
3-Hydroxy-3-(4-methylpent-3-en-1-yl)glutaryl-CoA => 7-Methyl-3-oxo-6-octenoyl-CoA. 3-Hydroxy-3-(4-methylpent-3-en-1-yl)glutaryl-CoA <=> 7-Methyl-3-oxo-6-octenoyl-CoA + Acetate (R08090, EC 4.1.3.4). Catalysed by hydroxymethylglutaryl-CoA lyase: G3580_02320.
7-Methyl-3-oxo-6-octenoyl-CoA => 5-Methylhex-4-enoyl-CoA. 7-Methyl-3-oxo-6-octenoyl-CoA + CoA <=> 5-Methylhex-4-enoyl-CoA + Acetyl-CoA (R08091, EC 2.3.1.16). Catalysed by acetyl-CoA acyltransferase: G3580_03235.
(2E)-5-Methylhexa-2,4-dienoyl-CoA => 3-Hydroxy-5-methylhex-4-enoyl-CoA. (2E)-5-Methylhexa-2,4-dienoyl-CoA + H2O <=> 3-Hydroxy-5-methylhex-4-enoyl-CoA (R08093, EC 4.2.1.17). Catalysed by enoyl-CoA hydratase: G3580_14945; 3-hydroxyacyl-CoA dehydrogenase / enoyl-CoA hydratase / 3-hydroxybutyryl-CoA epimerase: G3580_03215.
3-Hydroxy-5-methylhex-4-enoyl-CoA => 5-Methyl-3-oxo-4-hexenoyl-CoA. 3-Hydroxy-5-methylhex-4-enoyl-CoA + NAD+ <=> 5-Methyl-3-oxo-4-hexenoyl-CoA + NADH + H+ (R08094, EC 1.1.1.35). Catalysed by 3-hydroxyacyl-CoA dehydrogenase / enoyl-CoA hydratase / 3-hydroxybutyryl-CoA epimerase: G3580_03215.
5-Methyl-3-oxo-4-hexenoyl-CoA => 3-Methylcrotonyl-CoA. 5-Methyl-3-oxo-4-hexenoyl-CoA + CoA <=> 3-Methylcrotonyl-CoA + Acetyl-CoA (R08095, EC 2.3.1.16). Catalysed by acetyl-CoA acyltransferase: G3580_03235.
cis-2-Methyl-5-isopropylhexa-2,5-dienoyl-CoA => 3-Hydroxy-2,6-dimethyl-5-methylene-heptanoyl-CoA. cis-2-Methyl-5-isopropylhexa-2,5-dienoyl-CoA + H2O <=> 3-Hydroxy-2,6-dimethyl-5-methylene-heptanoyl-CoA (R06411, EC 4.2.1.17). Catalysed by enoyl-CoA hydratase: G3580_14945; 3-hydroxyacyl-CoA dehydrogenase / enoyl-CoA hydratase / 3-hydroxybutyryl-CoA epimerase: G3580_03215.
trans-2-Methyl-5-isopropylhexa-2,5-dienoyl-CoA => 3-Hydroxy-2,6-dimethyl-5-methylene-heptanoyl-CoA. trans-2-Methyl-5-isopropylhexa-2,5-dienoyl-CoA + H2O <=> 3-Hydroxy-2,6-dimethyl-5-methylene-heptanoyl-CoA (R06412, EC 4.2.1.17). Catalysed by enoyl-CoA hydratase: G3580_14945; 3-hydroxyacyl-CoA dehydrogenase / enoyl-CoA hydratase / 3-hydroxybutyryl-CoA epimerase: G3580_03215.

Name of this pathway: Pinene, camphor and geraniol degradation - Nitrogeniibacter mangrovi
KEGG pathway azq00907
Class: Metabolism > Metabolism of terpenoids and polyketides
